Mycolic acid biosynthesis - Sphingorhabdus lacus
KEGG pathway slaa00074
Organism: Sphingorhabdus lacus (Prokaryotes > Bacteria > Alphaproteobacteria > Sphingorhabdus)
Derived from the reference map by orthology, which does not show that the pathway is active here.
Only part of this genome's gene assignments is listed here.
Class: Metabolism > Lipid metabolism

Mycolic acids are alpha-alkyl, beta-hydroxy long-chain fatty acids, which are essential components of the cell walls of mycobacteria and related bacteria such as Nocardia and Rhodococcus. The structures of mycolic acids are composed of a meromycolic chain and an alpha-branch. Functional groups and carbon chain lengths vary depending on the genus, species and strain levels of bacteria. Corynebacteria also synthesize mycolic acids, called corynomycolic acids, which are shorter and less modified than mycobacterial mycolic acids. In mycobacteria, the biosynthetic pathway starts with de novo synthesis and elongation of fatty acids by FAS I and FAS II, respectively. FAS II products undergo further elongation, desaturation and modification to produce meromycolic acids, while carboxylation of very-long-chain acyl-CoA further elongated by FAS I yields carboxyacyl-CoA (alpha-branch). Mycolic beta-ketoester formed by condensation of the activated meromycolic chain and the carboxylated acyl chain, upon reduction, leads to the mature mycolate, TMM (trehalose monomycolate). Mycolyltransferase (Ag85) then catalyzes the transfer of a mycolate from TMM to the cell wall arabinogalactan and to other TMMs to form mAGP and TDM (trehalose dimycolate), respectively.

Reactions
Malonyl-CoA + Acyl-carrier protein => Malonyl-[acyl-carrier protein]. Malonyl-CoA + Acyl-carrier protein <=> CoA + Malonyl-[acyl-carrier protein] (R01626, EC 2.3.1.39). Catalysed by [acyl-carrier-protein] S-malonyltransferase: fabD (EUU25_09855).
Apo-[acyl-carrier protein] => Acyl-carrier protein. CoA + Apo-[acyl-carrier protein] <=> Adenosine 3',5'-bisphosphate + Acyl-carrier protein (R01625, EC 2.7.8.7). Catalysed by holo-[acyl-carrier protein] synthase: EUU25_13165.
